Protein pupylation in Kribbella turkmenica

Class: Protein modification. Proteins placed by automatic annotation (unreviewed entries).

Other members. Genes: pafA (E1218_22080, A0A4R4WSW3)
